Pathway: Carbon fixation in photosynthetic organisms - Saccharolobus caldissimus
KEGG pathway scas00710
Organism: Saccharolobus caldissimus (Prokaryotes > Archaea > Thermoproteota > Saccharolobus)
Projected from a reference pathway through KEGG orthologs, so not all of it need apply to this organism.
Only part of this genome's gene assignments is listed here.
Class: Metabolism > Energy metabolism

[CAM (Crassulacean acid metabolism), dark (module M00168, complete in this genome)]
1) Phosphoenolpyruvate + CO2 => Oxaloacetate. Orthophosphate + Oxaloacetate <=> H2O + Phosphoenolpyruvate + CO2 (R00345, EC 4.1.1.31). Catalysed by phosphoenolpyruvate carboxylase: SACC_20200.
2) Oxaloacetate => (S)-Malate. (S)-Malate + NAD+ <=> Oxaloacetate + NADH + H+ (R00342, EC 1.1.1.37). Catalysed by malate dehydrogenase: SACC_22460.

[Further reactions]
- 3-Phospho-D-glycerate => 3-Phospho-D-glyceroyl phosphate. ATP + 3-Phospho-D-glycerate <=> ADP + 3-Phospho-D-glyceroyl phosphate (R01512, EC 2.7.2.3). Catalysed by phosphoglycerate kinase: SACC_04400.
- 3-Phospho-D-glyceroyl phosphate => D-Glyceraldehyde 3-phosphate. D-Glyceraldehyde 3-phosphate + Orthophosphate + NAD+ <=> 3-Phospho-D-glyceroyl phosphate + NADH + H+ (R01061, EC 1.2.1.59). Catalysed by glyceraldehyde-3-phosphate dehydrogenase (NAD(P)+) (phosphorylating): SACC_04390.
- 3-Phospho-D-glyceroyl phosphate => D-Glyceraldehyde 3-phosphate. D-Glyceraldehyde 3-phosphate + Orthophosphate + NADP+ <=> 3-Phospho-D-glyceroyl phosphate + NADPH + H+ (R01063, EC 1.2.1.59). Catalysed by glyceraldehyde-3-phosphate dehydrogenase (NAD(P)+) (phosphorylating): SACC_04390.
- D-Glyceraldehyde 3-phosphate <=> Glycerone phosphate (R01015, EC 5.3.1.1). Catalysed by triosephosphate isomerase (TIM): SACC_22530.
- D-Glyceraldehyde 3-phosphate + Glycerone phosphate => D-Fructose 1,6-bisphosphate. D-Fructose 1,6-bisphosphate <=> Glycerone phosphate + D-Glyceraldehyde 3-phosphate (R01068, EC 4.1.2.13). Catalysed by fructose-bisphosphate aldolase, class I: SACC_31610.
- D-Fructose 6-phosphate + D-Glyceraldehyde 3-phosphate <=> D-Erythrose 4-phosphate + D-Xylulose 5-phosphate (R01067, EC 2.2.1.1). Catalysed by transketolase: SACC_02120, SACC_02130.
- D-Erythrose 4-phosphate + Glycerone phosphate => Sedoheptulose 1,7-bisphosphate. Sedoheptulose 1,7-bisphosphate <=> Glycerone phosphate + D-Erythrose 4-phosphate (R01829, EC 4.1.2.13). Catalysed by fructose-bisphosphate aldolase, class I: SACC_31610.
- Sedoheptulose 7-phosphate + D-Glyceraldehyde 3-phosphate <=> D-Ribose 5-phosphate + D-Xylulose 5-phosphate (R01641, EC 2.2.1.1). Catalysed by transketolase: SACC_02120, SACC_02130.
- D-Ribose 5-phosphate <=> D-Ribulose 5-phosphate (R01056, EC 5.3.1.6). Catalysed by ribose 5-phosphate isomerase A: SACC_08660.

[Modules complete in this genome]
- CAM (Crassulacean acid metabolism), dark (M00168)
